Ether lipid biosynthesis in Cyclospora cayetanensis

Class: Glycerolipid metabolism. Proteins placed by automatic annotation (unreviewed entries).

Member: alkylglycerone-phosphate synthase (EC 2.5.1.26). Genes: cyc_07672 (A0A1D3CZF0), cyc_04015 (A0A1D3D3Y6), LOC34623593 (A0A6P6RSG5), LOC34620611 (A0A6P6S0D4)
  a long chain fatty alcohol + a 1-acylglycerone 3-phosphate = a 1-O-alkylglycerone 3-phosphate + a long-chain fatty acid + H(+) [RHEA:36171]
